Ubiquinone biosynthesis in Fluviicola taffensis DSM 16823

Genome GCF_000194605.1 (Bacteroidota); 4 of 9 orthologous groups present.

- UbiA, 4-hydroxybenzoate polyprenyltransferase (COG0382; EC 2.5.1.39): FLUTA_RS02510 (WP_169312050.1, 285 aa), FLUTA_RS19480 (WP_013688625.1, 323 aa)
  an all-trans-polyprenyl diphosphate + 4-hydroxybenzoate = a 4-hydroxy-3-(all-trans-polyprenyl)benzoate + diphosphate
- UbiH, 2-polyprenyl-6-methoxyphenol hydroxylase (COG0654; EC 1.14.13.240): FLUTA_RS04780 (WP_013685727.1, 386 aa), FLUTA_RS08055 (WP_013686369.1, 445 aa), FLUTA_RS16105 (WP_013687961.1, 438 aa), FLUTA_RS21440 (WP_013687757.1, 53 aa)
  a 2-(all-trans-polyprenyl)phenol + NADPH + O2 + H(+) = a 3-(all-trans-polyprenyl)benzene-1,2-diol + NADP(+) + H2O
- AarF, Probable protein kinase of UbiI (COG0661): FLUTA_RS01030 (WP_013684991.1, 561 aa)
- UbiG, 2-polyprenyl-6-hydroxyphenol methylase (COG2227; EC 2.1.1.222): FLUTA_RS01090 (WP_013685003.1, 298 aa), FLUTA_RS03245 (WP_013685417.1, 264 aa), FLUTA_RS07695 (WP_013686298.1, 291 aa), FLUTA_RS11330 (WP_013687018.1, 255 aa), FLUTA_RS12655 (WP_013687276.1, 258 aa)
  a 3-(all-trans-polyprenyl)benzene-1,2-diol + S-adenosyl-L-methionine = a 2-methoxy-6-(all-trans-polyprenyl)phenol + S-adenosyl-L-homocysteine + H(+)
Not found in this genome: UbiC (COG3161), UbiD (COG0043), UbiX (COG0163), COQ7 (COG2941), COQ4 (COG5031)
